Organism: Paenibacillus sacheonensis. Proteins placed by automatic annotation (unreviewed entries).

Member: glycine hydroxymethyltransferase (EC 2.1.2.1). Genes: glyA (GT003_29155, A0A7X4YV69)
  (6R)-5,10-methylene-5,6,7,8-tetrahydrofolate + glycine + H2O = (6S)-5,6,7,8-tetrahydrofolate + L-serine [RHEA:15481]
Member: methylenetetrahydrofolate dehydrogenase (NADP(+)) (EC 1.5.1.5); methenyltetrahydrofolate cyclohydrolase (EC 3.5.4.9). Genes: folD (GT003_14320, A0A7X5C1E3)
  (6R)-5,10-methylene-5,6,7,8-tetrahydrofolate + NADP(+) = (6R)-5,10-methenyltetrahydrofolate + NADPH [RHEA:22812]
  (6R)-5,10-methenyltetrahydrofolate + H2O = (6R)-10-formyltetrahydrofolate + H(+) [RHEA:23700]
Member: methenyltetrahydrofolate cyclohydrolase (EC 3.5.4.9); methylenetetrahydrofolate dehydrogenase (NADP(+)) (EC 1.5.1.5). Genes: folD (GT003_08075, A0A7X5BXS7)
  (6R)-5,10-methenyltetrahydrofolate + H2O = (6R)-10-formyltetrahydrofolate + H(+) [RHEA:23700]
  (6R)-5,10-methylene-5,6,7,8-tetrahydrofolate + NADP(+) = (6R)-5,10-methenyltetrahydrofolate + NADPH [RHEA:22812]
Other members. Genes: GT003_19500 (A0A7X4YRF5), GT003_26690 (A0A7X5C3R2)

Pathway: tetrahydrofolate interconversion (one-carbon metabolism) in Paenibacillus sacheonensis.
